Organism: Mus musculus
Source: Rat Genome Database disease ontology annotations
Evidence codes: ISO sequence orthology

Genes annotated directly (1):
- Pigt (phosphatidylinositol glycan anchor biosynthesis, class T): ISO from OMIM; ISO from ClinVar PMID:17576681

Disease: multiple congenital anomalies-hypotonia-seizures syndrome 3
A multiple congenital anomalies-hypotonia-seizures syndrome that is characterized by neonatal hypotonia, lack of psychomotor development, seizures, dysmorphic features, and variable congenital anomalies involving the cardiac, urinary, and gastrointestinal systems and that has material basis in homozygous or compound heterozygous mutation in the PIGT gene on chromosome 20q13.
Identifier: DOID:0080140
Synonyms: GLYCOSYLPHOSPHATIDYLINOSITOL BIOSYNTHESIS DEFECT 7; GPIBD7; Light Fixation Seizure Syndrome; MCAHS3; M Syndrome
Parent terms: is a autosomal recessive disease; is a multiple congenital anomalies-hypotonia-seizures syndrome; is a retinitis pigmentosa; is a intellectual disability; is a Glycosylphosphatidylinositol Deficiency; is a Multiple Abnormalities
